Gluconeogenesis in Luteimicrobium subarcticum

Class: Carbohydrate biosynthesis. Proteins placed by automatic annotation (unreviewed entries).

Member: phosphoenolpyruvate carboxykinase (GTP) (EC 4.1.1.32). Genes: pckG (CLV34_0911, A0A2M8WVV7)
  oxaloacetate + GTP = phosphoenolpyruvate + GDP + CO2 [RHEA:10388]
Member: glucose-6-phosphate isomerase (EC 5.3.1.9). Genes: pgi (CLV34_1091, A0A2M8WRS9)
  alpha-D-glucose 6-phosphate = beta-D-fructose 6-phosphate [RHEA:11816]
Member: triose-phosphate isomerase (EC 5.3.1.1). Genes: tpiA (CLV34_2943, A0A2M8W3C6), CLV34_0914 (A0A2M8WVW6)
  D-glyceraldehyde 3-phosphate = dihydroxyacetone phosphate [RHEA:18585]
